Organism: Liquorilactobacillus aquaticus DSM 21051. Proteins placed by automatic annotation (unreviewed entries).

Other members. Genes: efp (FC19_GL000726, A0A0R2CY76), efp (FC19_GL001652, A0A0R2D1M3)

Pathway: polypeptide chain elongation (protein biosynthesis) in Liquorilactobacillus aquaticus DSM 21051.
